Organism: Prasinoderma coloniale
Source: MapMan bin assignment (PLAZA 5.0)

Genes assigned to this bin (1):
- PRCOL_00003698

MapMan bin: Solute transport > primary active transport > V-type ATPase complex > membrane V0 subcomplex > subunit d
Identifier: 24.1.1.1.3
Parent bin: Solute transport > primary active transport > V-type ATPase complex > membrane V0 subcomplex
